# RNA biosynthesis > RNA polymerase II-dependent transcription > transcription co-activation > TFIId complex > TATA-box-binding component

Organism: Triticum turgidum
Source: MapMan bin assignment (PLAZA 5.0)

Genes assigned to this bin (6):
TRITD1Av1G084980, TRITD5Av1G008770, TRITD4Bv1G004120, TRITD1Bv1G078320, TRITD4Av1G201760, TRITD5Bv1G006950

Identifier: 15.3.4.2.1
Parent bin: RNA biosynthesis > RNA polymerase II-dependent transcription > transcription co-activation > TFIId complex
